CTP biosynthesis via de novo pathway in Tsukamurella spumae

Class: Pyrimidine metabolism. Proteins placed by automatic annotation (unreviewed entries).

Sub-pathway: UDP from UMP (UMPK route)
Step 1 of 1: UMP kinase (EC 2.7.4.22). Genes: pyrH (HF999_10680, A0A846X0X5)
  UMP + ATP = UDP + ADP [RHEA:24400]

Sub-pathway: CTP from UDP
Step 2 of 2: CTP synthase (glutamine hydrolyzing) (EC 6.3.4.2). Genes: pyrG (HF999_09870, A0A846X2B5)
  UTP + L-glutamine + ATP + H2O = CTP + L-glutamate + ADP + phosphate + 2 H(+) [RHEA:26426]
  L-glutamine + H2O = L-glutamate + NH4(+) [RHEA:15889]
  UTP + NH4(+) + ATP = CTP + ADP + phosphate + 2 H(+) [RHEA:16597]
